Ether lipid metabolism - Enhydra lutris kenyoni (northern sea otter)
KEGG pathway elk00565
Organism: Enhydra lutris kenyoni (northern sea otter) (Eukaryotes > Animals > Mammals > Carnivora)
The steps and any description are KEGG's general ones. This genome's genes are matched to them by orthology.
Class: Metabolism > Lipid metabolism

## Sulfoglycolipids biosynthesis, ceramide/1-alkyl-2-acylglycerol => sulfatide/seminolipid (module M00067, complete in this genome)
(1) N-Acylsphingosine => Galactosylceramide. UDP-alpha-D-galactose + N-Acylsphingosine <=> UDP + Galactosylceramide (R01500, EC 2.4.1.47). Catalysed by ceramide galactosyltransferase: 111156987.
(2) Galactosylceramide => Sulfatide. 3'-Phosphoadenylyl sulfate + Galactosylceramide <=> Adenosine 3',5'-bisphosphate + Sulfatide (R04017, EC 2.8.2.11). Catalysed by galactosylceramide sulfotransferase: 111160045.
(3) New starting compound: 1-Alkyl-2-acylglycerol => Galactosyl-1-alkyl-2-acylglycerol. 1-Alkyl-2-acylglycerol + UDP-alpha-D-galactose <=> Galactosyl-1-alkyl-2-acylglycerol + UDP (R10804, EC 2.4.1.47). Catalysed by ceramide galactosyltransferase: 111156987.
(4) Galactosyl-1-alkyl-2-acylglycerol => Seminolipid. 3'-Phosphoadenylyl sulfate + Galactosyl-1-alkyl-2-acylglycerol <=> Adenosine 3',5'-bisphosphate + Seminolipid (R10805, EC 2.8.2.11). Catalysed by galactosylceramide sulfotransferase: 111160045.

## Further reactions
1-(1-Alkenyl)-sn-glycero-3-phosphocholine => sn-Glycero-3-phosphocholine. 1-(1-Alkenyl)-sn-glycero-3-phosphocholine + H2O <=> Aldehyde + sn-Glycero-3-phosphocholine (R02745, EC 3.3.2.2). Catalysed by alkenylglycerophosphocholine hydrolase: TMEM86B (111139581), TMEM86A (111150259).
sn-Glycero-3-phosphoethanolamine => 1-(1-Alkenyl)-sn-glycero-3-phosphoethanolamine. 1-(1-Alkenyl)-sn-glycero-3-phosphoethanolamine + H2O <=> Aldehyde + sn-Glycero-3-phosphoethanolamine (R03415, EC 3.3.2.2). Catalysed by alkenylglycerophosphocholine hydrolase: TMEM86B, TMEM86A.
1-(1-Alkenyl)-sn-glycero-3-phosphoethanolamine => O-1-Alk-1-enyl-2-acyl-sn-glycero-3-phosphoethanolamine. Acyl-CoA + 1-(1-Alkenyl)-sn-glycero-3-phosphoethanolamine <=> CoA + O-1-Alk-1-enyl-2-acyl-sn-glycero-3-phosphoethanolamine (R04413, EC 2.3.1.121). Catalysed by lysophospholipid acyltransferase: 111140352.
O-1-Alk-1-enyl-2-acyl-sn-glycero-3-phosphoethanolamine => 1-(1-Alkenyl)-sn-glycero-3-phosphoethanolamine. O-1-Alk-1-enyl-2-acyl-sn-glycero-3-phosphoethanolamine + H2O <=> 1-(1-Alkenyl)-sn-glycero-3-phosphoethanolamine + Carboxylate (R07379, EC 3.1.1.4). Catalysed by secretory phospholipase A2: 111145232, 111154579, PLA2G5 (111154809), 111154917, 111154927, 111154930, 111156262, 111156318, 111157595, 111160096; phospholipase B1, membrane-associated: 111139296; cytosolic phospholipase A2: 111140157, 111140619, 111150782, 111160468, 111162039; calcium-independent phospholipase A2: 111157482; HRAS-like suppressor 3: 111149407.
1-(1-Alkenyl)-sn-glycero-3-phosphoethanolamine => 1-(1-Alkenyl)-sn-glycerol. 1-(1-Alkenyl)-sn-glycero-3-phosphoethanolamine + H2O <=> 1-(1-Alkenyl)-sn-glycerol + Ethanolamine phosphate (R07380, EC 3.1.4.-). Catalysed by ectonucleotide pyrophosphatase/phosphodiesterase family member 6: 111144569.
1-(1-Alkenyl)-sn-glycero-3-phosphoethanolamine => 1-(1-Alkenyl)-sn-glycero-3-phosphate. 1-(1-Alkenyl)-sn-glycero-3-phosphoethanolamine + H2O <=> 1-(1-Alkenyl)-sn-glycero-3-phosphate + Ethanolamine (R07388, EC 3.1.4.39). Catalysed by ectonucleotide pyrophosphatase/phosphodiesterase family member 2: ENPP2 (111146476); lysophospholipase D: 111151462, 111162237.
O-1-Alk-1-enyl-2-acyl-sn-glycero-3-phosphoethanolamine <=> 1-Alkenyl-2-acylglycerol. O-1-Alk-1-enyl-2-acyl-sn-glycero-3-phosphoethanolamine + CMP <=> 1-Alkenyl-2-acylglycerol + CDP-ethanolamine (R07384, EC 2.7.8.1). Catalysed by ethanolaminephosphotransferase: 111154106; choline/ethanolamine phosphotransferase: 111143467.
O-1-Alk-1-enyl-2-acyl-sn-glycero-3-phosphoethanolamine => 2-Acyl-1-(1-alkenyl)-sn-glycero-3-phosphate. O-1-Alk-1-enyl-2-acyl-sn-glycero-3-phosphoethanolamine + H2O <=> 2-Acyl-1-(1-alkenyl)-sn-glycero-3-phosphate + Ethanolamine (R07385, EC 3.1.4.4). Catalysed by phospholipase D1/2: 111150121, 111161193; phospholipase D3/4: PLD4 (111148687), PLD3 (111161444).
1-Alkyl-2-acetyl-sn-glycerol => 2-Acetyl-1-alkyl-sn-glycero-3-phosphocholine. CDP-choline + 1-Alkyl-2-acetyl-sn-glycerol <=> CMP + 2-Acetyl-1-alkyl-sn-glycero-3-phosphocholine (R04321, EC 2.7.8.2). Catalysed by diacylglycerol cholinephosphotransferase: 111142085; choline/ethanolamine phosphotransferase: 111143467.
2-Acetyl-1-alkyl-sn-glycero-3-phosphocholine => 1-Organyl-2-lyso-sn-glycero-3-phosphocholine. 2-Acetyl-1-alkyl-sn-glycero-3-phosphocholine + H2O <=> 1-Organyl-2-lyso-sn-glycero-3-phosphocholine + Acetate (R04452, EC 3.1.1.47). Catalysed by platelet-activating factor acetylhydrolase: 111147579, 111154717; platelet-activating factor acetylhydrolase IB subunit alpha: PAFAH1B1 (111151396); platelet-activating factor acetylhydrolase IB subunit beta/gamma: PAFAH1B3 (111139500), PAFAH1B2 (111153892).
1-Organyl-2-lyso-sn-glycero-3-phosphocholine => 2-Acetyl-1-alkyl-sn-glycero-3-phosphocholine. Acetyl-CoA + 1-Organyl-2-lyso-sn-glycero-3-phosphocholine <=> CoA + 2-Acetyl-1-alkyl-sn-glycero-3-phosphocholine (R03437, EC 2.3.1.67). Catalysed by lysophosphatidylcholine acyltransferase / lyso-PAF acetyltransferase: 111153397, 111157357; lysophospholipid acyltransferase: 111140352.
1-Organyl-2-lyso-sn-glycero-3-phosphocholine => 1-Radyl-2-acyl-sn-glycero-3-phosphocholine. Acyl-CoA + 1-Organyl-2-lyso-sn-glycero-3-phosphocholine <=> CoA + 1-Radyl-2-acyl-sn-glycero-3-phosphocholine (R03438, EC 2.3.1.23). Catalysed by lysophosphatidylcholine acyltransferase / lyso-PAF acetyltransferase: 111153397, 111157357.
1-Radyl-2-acyl-sn-glycero-3-phosphocholine => 1-Organyl-2-lyso-sn-glycero-3-phosphocholine. 1-Radyl-2-acyl-sn-glycero-3-phosphocholine + H2O <=> 1-Organyl-2-lyso-sn-glycero-3-phosphocholine + Carboxylate (R07387, EC 3.1.1.4). Catalysed by secretory phospholipase A2: 111145232, 111154579, PLA2G5, 111154917, 111154927, 111154930, 111156262, 111156318, 111157595, 111160096; phospholipase B1, membrane-associated: 111139296; cytosolic phospholipase A2: 111140157, 111140619, 111150782, 111160468, 111162039; calcium-independent phospholipase A2: 111157482; HRAS-like suppressor 3: 111149407.
2-Acyl-1-alkyl-sn-glycero-3-phosphate => 1-Alkyl-2-acylglycerol. 2-Acyl-1-alkyl-sn-glycero-3-phosphate + H2O <=> 1-Alkyl-2-acylglycerol + Orthophosphate (R04162, EC 3.1.3.4). Catalysed by phospholipid phosphatase: 111142827, 111143080, 111156867, 111161764.
1-Alkyl-2-acylglycerol => 1-Alkyl-2-acylglycerophosphoethanolamine. CDP-ethanolamine + 1-Alkyl-2-acylglycerol <=> CMP + 1-Alkyl-2-acylglycerophosphoethanolamine (R06364, EC 2.7.8.1). Catalysed by ethanolaminephosphotransferase: 111154106; choline/ethanolamine phosphotransferase: 111143467.
1-Alkyl-2-acylglycerophosphoethanolamine => O-1-Alk-1-enyl-2-acyl-sn-glycero-3-phosphoethanolamine. 1-Alkyl-2-acylglycerophosphoethanolamine + 2 Ferrocytochrome b5 + Oxygen + 2 H+ <=> O-1-Alk-1-enyl-2-acyl-sn-glycero-3-phosphoethanolamine + 2 Ferricytochrome b5 + 2 H2O (R04571, EC 1.14.19.77). Catalysed by plasmanylethanolamine desaturase: 111141411.
1-Alkyl-2-acylglycerol => 1-Radyl-2-acyl-sn-glycero-3-phosphocholine. 1-Alkyl-2-acylglycerol + CDP-choline <=> 1-Radyl-2-acyl-sn-glycero-3-phosphocholine + CMP (R07389, EC 2.7.8.2). Catalysed by diacylglycerol cholinephosphotransferase: 111142085; choline/ethanolamine phosphotransferase: 111143467.
Acylglycerone phosphate => O-Alkylglycerone phosphate. Acylglycerone phosphate + Long-chain alcohol <=> O-Alkylglycerone phosphate + Long-chain acid anion (R04311, EC 2.5.1.26). Catalysed by alkyldihydroxyacetonephosphate synthase: 111143941.

## Modules complete in this genome
Sulfoglycolipids biosynthesis, ceramide/1-alkyl-2-acylglycerol => sulfatide/seminolipid (M00067)
